Organism: Cucumis sativus L.
Source: MapMan bin assignment (PLAZA 5.0)

Genes assigned to this bin (1):
- CsaV3_6G004640

MapMan bin: Protein modification > phosphorylation > CAMK protein kinase superfamily > protein kinase (CCaMK)
Identifier: 18.4.5.8
Parent bin: Protein modification > phosphorylation > CAMK protein kinase superfamily
